Target: MMP15
Organism: Homo sapiens
Evidence: text mining, prediction, high-throughput screens or automatic expansion of pathway diagrams; not curated as such by hand
Identifier: P51511
Protein name: Matrix metalloproteinase-15

Text-mined or predicted regulation:
HIF1A (Hypoxia-inducible factor 1-alpha) induces transcription of MMP15 [ExTRI; PMID 21751260]
SNAI1 (Zinc finger protein SNAI1) induces transcription of MMP15 [ExTRI; PMID 21920357]
Transcription factors without a cited paper, each regulates transcription of MMP15: CEBPA [ARACNe-GTEx, PAZAR, DoRothEA confidence D]; CTCF, E2F4, EGR1, ESR1, FOXP1, HNF4A, MITF, STAT1, TFAP2C, ZNF263 [PAZAR, DoRothEA confidence D]; HINFP, KLF13, TCF4 [ReMap, DoRothEA confidence D]; MYC [RegNetwork, TRED, DoRothEA confidence D]